Organism: Lentibacillus amyloliquefaciens. Proteins placed by automatic annotation (unreviewed entries).

Sub-pathway: malonyl-CoA from acetyl-CoA
Step 1 of 1: biotin carboxylase (EC 6.3.4.14). Genes: AOX59_05145 (A0A0U4FC32)
  N(6)-biotinyl-L-lysyl-[protein] + hydrogencarbonate + ATP = N(6)-carboxybiotinyl-L-lysyl-[protein] + ADP + phosphate + H(+) [RHEA:13501]
Step 1 of 1: acetyl-CoA carboxytransferase (EC 2.1.3.15). Genes: accA (AOX59_06825, A0A0U3NNP3), accD (AOX59_06830, A0A0U4E520)
  N(6)-carboxybiotinyl-L-lysyl-[protein] + acetyl-CoA = N(6)-biotinyl-L-lysyl-[protein] + malonyl-CoA [RHEA:54728]

Pathway: malonyl-CoA biosynthesis (lipid metabolism) in Lentibacillus amyloliquefaciens.
